Organism: Xanthomonas populi. Proteins placed by automatic annotation (unreviewed entries).

Sub-pathway: L-threonine from L-aspartate
Step 1 of 5: aspartate kinase (EC 2.7.2.4); homoserine dehydrogenase (EC 1.1.1.3). Genes: XpopCFBP1817_04290 (A0A2S7EZ12)
  L-aspartate + ATP = 4-phospho-L-aspartate + ADP [RHEA:23776]
  L-homoserine + NAD(+) = L-aspartate 4-semialdehyde + NADH + H(+) [RHEA:15757]
  L-homoserine + NADP(+) = L-aspartate 4-semialdehyde + NADPH + H(+) [RHEA:15761]
Step 2 of 5: aspartate-semialdehyde dehydrogenase (EC 1.2.1.11). Genes: asd (XpopCFBP1817_02240, A0A2S7F3Q1)
  L-aspartate 4-semialdehyde + phosphate + NADP(+) = 4-phospho-L-aspartate + NADPH + H(+) [RHEA:24284]
Step 3 of 5: homoserine dehydrogenase (EC 1.1.1.3). Genes: XpopCFBP1817_01775 (A0A2S7F3V6)
  L-homoserine + NAD(+) = L-aspartate 4-semialdehyde + NADH + H(+) [RHEA:15757]
  L-homoserine + NADP(+) = L-aspartate 4-semialdehyde + NADPH + H(+) [RHEA:15761]
Step 4 of 5: homoserine kinase (EC 2.7.1.39). Genes: thrB (XpopCFBP1817_04295, A0A2S7EYQ6)
  L-homoserine + ATP = O-phospho-L-homoserine + ADP + H(+) [RHEA:13985]
Step 5 of 5: threonine synthase (EC 4.2.3.1). Genes: XpopCFBP1817_04305 (A0A2S7EYS9)
  O-phospho-L-homoserine + H2O = L-threonine + phosphate [RHEA:10840]

Not placed at a step:
Other members. Genes: lysA (XpopCFBP1817_17560, A0A2S7EE59)

Pathway: L-threonine biosynthesis (amino-acid biosynthesis) in Xanthomonas populi.
